GMP biosynthesis in Dromaius novaehollandiae

Class: Purine metabolism. Proteins placed by automatic annotation (unreviewed entries).

Sub-pathway: GMP from XMP (L-Gln route)
Step 1 of 1: GMP synthase (glutamine-hydrolyzing) (EC 6.3.5.2). Genes: ENSDNVG00000004429.1 (A0A8C4JA07)
  XMP + L-glutamine + ATP + H2O = GMP + L-glutamate + AMP + diphosphate + 2 H(+) [RHEA:11680]
